AGORA2 Klebsiella michiganensis 10 5250: Glutathione metabolism
Organism: Klebsiella michiganensis 10 5250
8 reactions and 14 genes.
Reactions are grouped by the subsystem they have in other AGORA2 strains.

reaction | equation | compartment | EC | gene rule | PMID
(5-Glutamyl)-peptide:amino-acid 5-glutamyltransferase | L-3-Cyanoalanine + L-glutamate + H+ <-> gamma-Glutamyl-beta-cyanoalanine + H2O | cytoplasm | 2.3.2.2 | Klebsiella_michiganensis_10_5250__.RAST.CDS.5453 or Klebsiella_michiganensis_10_5250__.RAST.CDS.3030 | -
(5-Glutamyl)-peptide:amino-acid 5-glutamyltransferase | L-3-Cyanoalanine + L-glutamate + 2 H+ -> gamma-Glutamyl-3-aminopropiononitrile + CO2 + H2O | cytoplasm | 2.3.2.2 | Klebsiella_michiganensis_10_5250__.RAST.CDS.3030 or Klebsiella_michiganensis_10_5250__.RAST.CDS.5453 | -
Alanyl Aminopeptidase (Cys-Gly) | L-cysteinylglycine + H2O -> L-cysteine + Glycine | cytoplasm | 3.4.11.1, 3.4.11.2, 3.4.11.23, 3.4.13.-, 3.4.13.18 | Klebsiella_michiganensis_10_5250__.RAST.CDS.4395 or Klebsiella_michiganensis_10_5250__.RAST.CDS.480 or Klebsiella_michiganensis_10_5250__.RAST.CDS.424 or Klebsiella_michiganensis_10_5250__.RAST.CDS.3977 or Klebsiella_michiganensis_10_5250__.RAST.CDS.5330 or Klebsiella_michiganensis_10_5250__.RAST.CDS.4460 or Klebsiella_michiganensis_10_5250__.RAST.CDS.5219 or Klebsiella_michiganensis_10_5250__.RAST.CDS.2007 or Klebsiella_michiganensis_10_5250__.RAST.CDS.5219 | -
Gamma-Glutamylcysteine Synthetase | ATP + L-cysteine + L-glutamate -> ADP + gamma-L-Glutamyl-L-cysteine + H+ + phosphate | cytoplasm | 6.3.2.2 | Klebsiella_michiganensis_10_5250__.RAST.CDS.2171 | -
Glutathione Synthetase | ATP + gamma-L-Glutamyl-L-cysteine + Glycine -> ADP + Reduced glutathione + H+ + phosphate | cytoplasm | 6.3.2.3 | Klebsiella_michiganensis_10_5250__.RAST.CDS.2591 | -
Glutathione Peroxidase | 2 Reduced glutathione + Hydrogen peroxide -> Oxidized glutathione + 2 H2O | cytoplasm | 1.11.1.9 | Klebsiella_michiganensis_10_5250__.RAST.CDS.30 | -
glutathione disulfide reductase | 2 Reduced glutathione + NADP+ <-> Oxidized glutathione + H+ + NADPH | cytoplasm | 1.8.1.7 | Klebsiella_michiganensis_10_5250__.RAST.CDS.3114 | -
Gamma-glutamyltransferase | L-cysteinylglycine + L-glutamate -> Reduced glutathione + H2O | cytoplasm | 2.3.2.2 | Klebsiella_michiganensis_10_5250__.RAST.CDS.5453 or Klebsiella_michiganensis_10_5250__.RAST.CDS.3030 | -

Genes: Klebsiella_michiganensis_10_5250__.RAST.CDS.5453, Klebsiella_michiganensis_10_5250__.RAST.CDS.3030, Klebsiella_michiganensis_10_5250__.RAST.CDS.4395, Klebsiella_michiganensis_10_5250__.RAST.CDS.480, Klebsiella_michiganensis_10_5250__.RAST.CDS.424, Klebsiella_michiganensis_10_5250__.RAST.CDS.3977, Klebsiella_michiganensis_10_5250__.RAST.CDS.5330, Klebsiella_michiganensis_10_5250__.RAST.CDS.4460, Klebsiella_michiganensis_10_5250__.RAST.CDS.5219, Klebsiella_michiganensis_10_5250__.RAST.CDS.2007, Klebsiella_michiganensis_10_5250__.RAST.CDS.2171, Klebsiella_michiganensis_10_5250__.RAST.CDS.30, Klebsiella_michiganensis_10_5250__.RAST.CDS.3114, Klebsiella_michiganensis_10_5250__.RAST.CDS.2591